Organism: Saccharopolyspora dendranthemae. Proteins placed by automatic annotation (unreviewed entries).

Other members. Genes: FHU35_13216 (A0A561U571)

Pathway: L-phenylalanine degradation (amino-acid degradation) in Saccharopolyspora dendranthemae.
